# Fatty acid biosynthesis - Boudabousia tangfeifanii
KEGG pathway avu00061
Organism: Boudabousia tangfeifanii (Prokaryotes > Bacteria > Actinomycetota > Boudabousia)
Projected from a reference pathway through KEGG orthologs, so not all of it need apply to this organism.
Class: Metabolism > Lipid metabolism

[Fatty acid biosynthesis, elongation (module M00083, complete in this genome)]
(1) Acetyl-[acyl-carrier protein] + Malonyl-[acyl-carrier protein] => Acetoacetyl-[acp]. Acetyl-[acyl-carrier protein] + Malonyl-[acyl-carrier protein] <=> Acetoacetyl-[acp] + CO2 + Acyl-carrier protein (R04355, EC 2.3.1.-). Catalysed by fatty acid synthase, bacteria type: BK816_05920.
(2) Acetoacetyl-[acp] <=> (3R)-3-Hydroxybutanoyl-[acyl-carrier protein]. (3R)-3-Hydroxybutanoyl-[acyl-carrier protein] + NADP+ <=> Acetoacetyl-[acp] + NADPH + H+ (R04533, EC 2.3.1.-). Catalysed by fatty acid synthase, bacteria type: BK816_05920.
(3) (3R)-3-Hydroxybutanoyl-[acyl-carrier protein] <=> But-2-enoyl-[acyl-carrier protein]. (3R)-3-Hydroxybutanoyl-[acyl-carrier protein] <=> But-2-enoyl-[acyl-carrier protein] + H2O (R04428, EC 2.3.1.-). Catalysed by fatty acid synthase, bacteria type: BK816_05920.
(4) But-2-enoyl-[acyl-carrier protein] <=> Butyryl-[acp]. Butyryl-[acp] + NAD+ <=> But-2-enoyl-[acyl-carrier protein] + NADH + H+ (R04429, EC 2.3.1.-). Catalysed by fatty acid synthase, bacteria type: BK816_05920.
(5) Butyryl-[acp] + Malonyl-[acyl-carrier protein] => 3-Oxohexanoyl-[acp]. Butyryl-[acp] + Malonyl-[acyl-carrier protein] <=> 3-Oxohexanoyl-[acp] + CO2 + Acyl-carrier protein (R04952, EC 2.3.1.-). Catalysed by fatty acid synthase, bacteria type: BK816_05920.
(6) 3-Oxohexanoyl-[acp] <=> (3R)-3-Hydroxyhexanoyl-[acyl-carrier protein]. (3R)-3-Hydroxyhexanoyl-[acyl-carrier protein] + NADP+ <=> 3-Oxohexanoyl-[acp] + NADPH + H+ (R04953, EC 2.3.1.-). Catalysed by fatty acid synthase, bacteria type: BK816_05920.
(7) (3R)-3-Hydroxyhexanoyl-[acyl-carrier protein] <=> trans-Hex-2-enoyl-[acp]. (3R)-3-Hydroxyhexanoyl-[acyl-carrier protein] <=> trans-Hex-2-enoyl-[acp] + H2O (R04954, EC 2.3.1.-). Catalysed by fatty acid synthase, bacteria type: BK816_05920.
(8) trans-Hex-2-enoyl-[acp] <=> Hexanoyl-[acp]. Hexanoyl-[acp] + NAD+ <=> trans-Hex-2-enoyl-[acp] + NADH + H+ (R04955, EC 2.3.1.-). Catalysed by fatty acid synthase, bacteria type: BK816_05920.
(9) Hexanoyl-[acp] + Malonyl-[acyl-carrier protein] => 3-Oxooctanoyl-[acp]. Hexanoyl-[acp] + Malonyl-[acyl-carrier protein] <=> 3-Oxooctanoyl-[acp] + CO2 + Acyl-carrier protein (R04957, EC 2.3.1.-). Catalysed by fatty acid synthase, bacteria type: BK816_05920.
(10) 3-Oxooctanoyl-[acp] <=> (3R)-3-Hydroxyoctanoyl-[acyl-carrier protein]. (3R)-3-Hydroxyoctanoyl-[acyl-carrier protein] + NADP+ <=> 3-Oxooctanoyl-[acp] + NADPH + H+ (R04536, EC 2.3.1.-). Catalysed by fatty acid synthase, bacteria type: BK816_05920.
(11) (3R)-3-Hydroxyoctanoyl-[acyl-carrier protein] <=> trans-Oct-2-enoyl-[acp]. (3R)-3-Hydroxyoctanoyl-[acyl-carrier protein] <=> trans-Oct-2-enoyl-[acp] + H2O (R04537, EC 2.3.1.-). Catalysed by fatty acid synthase, bacteria type: BK816_05920.
(12) trans-Oct-2-enoyl-[acp] <=> Octanoyl-[acp]. Octanoyl-[acp] + NAD+ <=> trans-Oct-2-enoyl-[acp] + NADH + H+ (R04958, EC 2.3.1.-). Catalysed by fatty acid synthase, bacteria type: BK816_05920.
(13) Octanoyl-[acp] + Malonyl-[acyl-carrier protein] => 3-Oxodecanoyl-[acp]. Octanoyl-[acp] + Malonyl-[acyl-carrier protein] <=> 3-Oxodecanoyl-[acp] + CO2 + Acyl-carrier protein (R04960, EC 2.3.1.-). Catalysed by fatty acid synthase, bacteria type: BK816_05920.
(14) 3-Oxodecanoyl-[acp] <=> (3R)-3-Hydroxydecanoyl-[acyl-carrier protein]. (3R)-3-Hydroxydecanoyl-[acyl-carrier protein] + NADP+ <=> 3-Oxodecanoyl-[acp] + NADPH (R04534, EC 2.3.1.-). Catalysed by fatty acid synthase, bacteria type: BK816_05920.
(15) (3R)-3-Hydroxydecanoyl-[acyl-carrier protein] <=> trans-Dec-2-enoyl-[acp]. (3R)-3-Hydroxydecanoyl-[acyl-carrier protein] <=> trans-Dec-2-enoyl-[acp] + H2O (R04535, EC 2.3.1.-). Catalysed by fatty acid synthase, bacteria type: BK816_05920.
(16) trans-Dec-2-enoyl-[acp] <=> Decanoyl-[acp]. Decanoyl-[acp] + NAD+ <=> trans-Dec-2-enoyl-[acp] + NADH + H+ (R04961, EC 2.3.1.-). Catalysed by fatty acid synthase, bacteria type: BK816_05920.
(17) Decanoyl-[acp] + Malonyl-[acyl-carrier protein] => 3-Oxododecanoyl-[acp]. Decanoyl-[acp] + Malonyl-[acyl-carrier protein] <=> 3-Oxododecanoyl-[acp] + CO2 + Acyl-carrier protein (R04963, EC 2.3.1.-). Catalysed by fatty acid synthase, bacteria type: BK816_05920.
(18) 3-Oxododecanoyl-[acp] <=> (3R)-3-Hydroxydodecanoyl-[acyl-carrier protein]. (3R)-3-Hydroxydodecanoyl-[acyl-carrier protein] + NADP+ <=> 3-Oxododecanoyl-[acp] + NADPH + H+ (R04964, EC 2.3.1.-). Catalysed by fatty acid synthase, bacteria type: BK816_05920.
(19) (3R)-3-Hydroxydodecanoyl-[acyl-carrier protein] <=> trans-Dodec-2-enoyl-[acp]. (3R)-3-Hydroxydodecanoyl-[acyl-carrier protein] <=> trans-Dodec-2-enoyl-[acp] + H2O (R04965, EC 2.3.1.-). Catalysed by fatty acid synthase, bacteria type: BK816_05920.
(20) trans-Dodec-2-enoyl-[acp] <=> Dodecanoyl-[acyl-carrier protein]. Dodecanoyl-[acyl-carrier protein] + NAD+ <=> trans-Dodec-2-enoyl-[acp] + NADH + H+ (R04724, EC 2.3.1.-). Catalysed by fatty acid synthase, bacteria type: BK816_05920.
(21) Dodecanoyl-[acyl-carrier protein] + Malonyl-[acyl-carrier protein] => 3-Oxotetradecanoyl-[acp]. Dodecanoyl-[acyl-carrier protein] + Malonyl-[acyl-carrier protein] <=> 3-Oxotetradecanoyl-[acp] + CO2 + Acyl-carrier protein (R04726, EC 2.3.1.-). Catalysed by fatty acid synthase, bacteria type: BK816_05920.
(22) 3-Oxotetradecanoyl-[acp] <=> (3R)-3-Hydroxytetradecanoyl-[acyl-carrier protein]. (3R)-3-Hydroxytetradecanoyl-[acyl-carrier protein] + NADP+ <=> 3-Oxotetradecanoyl-[acp] + NADPH + H+ (R04566, EC 2.3.1.-). Catalysed by fatty acid synthase, bacteria type: BK816_05920.
(23) (3R)-3-Hydroxytetradecanoyl-[acyl-carrier protein] <=> trans-Tetradec-2-enoyl-[acp]. (3R)-3-Hydroxytetradecanoyl-[acyl-carrier protein] <=> trans-Tetradec-2-enoyl-[acp] + H2O (R04568, EC 2.3.1.-). Catalysed by fatty acid synthase, bacteria type: BK816_05920.
(24) trans-Tetradec-2-enoyl-[acp] <=> Tetradecanoyl-[acp]. Tetradecanoyl-[acp] + NAD+ <=> trans-Tetradec-2-enoyl-[acp] + NADH + H+ (R04966, EC 2.3.1.-). Catalysed by fatty acid synthase, bacteria type: BK816_05920.
(25) Tetradecanoyl-[acp] + Malonyl-[acyl-carrier protein] => 3-Oxohexadecanoyl-[acp]. Tetradecanoyl-[acp] + Malonyl-[acyl-carrier protein] <=> 3-Oxohexadecanoyl-[acp] + CO2 + Acyl-carrier protein (R04968, EC 2.3.1.-). Catalysed by fatty acid synthase, bacteria type: BK816_05920.
(26) 3-Oxohexadecanoyl-[acp] <=> (3R)-3-Hydroxypalmitoyl-[acyl-carrier protein]. (3R)-3-Hydroxypalmitoyl-[acyl-carrier protein] + NADP+ <=> 3-Oxohexadecanoyl-[acp] + NADPH + H+ (R04543, EC 2.3.1.-). Catalysed by fatty acid synthase, bacteria type: BK816_05920.
(27) (3R)-3-Hydroxypalmitoyl-[acyl-carrier protein] <=> trans-Hexadec-2-enoyl-[acp]. (3R)-3-Hydroxypalmitoyl-[acyl-carrier protein] <=> trans-Hexadec-2-enoyl-[acp] + H2O (R04544, EC 2.3.1.-). Catalysed by fatty acid synthase, bacteria type: BK816_05920.
(28) trans-Hexadec-2-enoyl-[acp] <=> Hexadecanoyl-[acp]. Hexadecanoyl-[acp] + NAD+ <=> trans-Hexadec-2-enoyl-[acp] + NADH + H+ (R04969, EC 2.3.1.-). Catalysed by fatty acid synthase, bacteria type: BK816_05920.

[Fatty acid biosynthesis, initiation (module M00082, partly present)]
(1) Acetyl-CoA <=> Malonyl-CoA. ATP + Acetyl-CoA + HCO3- <=> ADP + Orthophosphate + Malonyl-CoA (R00742, EC 6.4.1.2). Catalysed by acetyl-CoA/propionyl-CoA/long-chain acyl-CoA carboxylase, biotin carboxylase, biotin carboxyl carrier protein: BK816_05910.
(2) Malonyl-CoA => Malonyl-[acyl-carrier protein]. Malonyl-CoA + Acyl-carrier protein <=> CoA + Malonyl-[acyl-carrier protein] (R01626, EC 2.3.1.-). Catalysed by fatty acid synthase, bacteria type: BK816_05920.
(3) From the substrate of step 1: Acetyl-CoA => Acetyl-[acyl-carrier protein]. Acetyl-CoA + Acyl-carrier protein <=> CoA + Acetyl-[acyl-carrier protein] (R01624, EC 2.3.1.-). Catalysed by fatty acid synthase, bacteria type: BK816_05920.
(4) Acetyl-[acyl-carrier protein] + Malonyl-[acyl-carrier protein] => Acetoacetyl-[acp]. Reaction R04355 (BK816_05920), as in step 1 of module M00083.

[Further reactions]
Hexadecanoic acid => Palmitoyl-CoA. ATP + Hexadecanoic acid + CoA <=> AMP + Palmitoyl-CoA + Diphosphate (R01280, EC 6.2.1.3). Catalysed by long-chain-fatty-acid---CoA ligase: BK816_04175, BK816_05425, BK816_05740, BK816_06205, BK816_07565.
Hexadecanoyl-[acp] + Malonyl-[acyl-carrier protein] => 3-Oxostearoyl-[acp]. Hexadecanoyl-[acp] + Malonyl-[acyl-carrier protein] <=> 3-Oxostearoyl-[acp] + Acyl-carrier protein + CO2 (R07762, EC 2.3.1.-). Catalysed by fatty acid synthase, bacteria type: BK816_05920.
3-Oxostearoyl-[acp] <=> (3R)-3-Hydroxyoctadecanoyl-[acyl-carrier protein]. 3-Oxostearoyl-[acp] + NADPH + H+ <=> (3R)-3-Hydroxyoctadecanoyl-[acyl-carrier protein] + NADP+ (R07763, EC 2.3.1.-). Catalysed by fatty acid synthase, bacteria type: BK816_05920.
(3R)-3-Hydroxyoctadecanoyl-[acyl-carrier protein] <=> (2E)-Octadecenoyl-[acp]. (3R)-3-Hydroxyoctadecanoyl-[acyl-carrier protein] <=> (2E)-Octadecenoyl-[acp] + H2O (R07764, EC 2.3.1.-). Catalysed by fatty acid synthase, bacteria type: BK816_05920.
(2E)-Octadecenoyl-[acp] <=> Octadecanoyl-[acyl-carrier protein]. (2E)-Octadecenoyl-[acp] + NADH + H+ <=> Octadecanoyl-[acyl-carrier protein] + NAD+ (R07765, EC 2.3.1.-). Catalysed by fatty acid synthase, bacteria type: BK816_05920.
Hexadecanoyl-[acp] => Palmitoyl-CoA. Hexadecanoyl-[acp] + CoA <=> Palmitoyl-CoA + Acyl-carrier protein (R10700, EC 2.3.1.-). Catalysed by fatty acid synthase, bacteria type: BK816_05920.
Long-chain fatty acid => Long-chain acyl-CoA. ATP + Long-chain fatty acid + CoA <=> AMP + Diphosphate + Long-chain acyl-CoA (R00390, EC 6.2.1.3). Catalysed by long-chain-fatty-acid---CoA ligase: BK816_04175, BK816_05425, BK816_05740, BK816_06205, BK816_07565.
Malonyl-CoA + Acetyl-CoA => Long-chain acyl-CoA. Acetyl-CoA + n Malonyl-CoA + n NADPH + n NADH + 2n H+ <=> Long-chain acyl-CoA + n CoA + n CO2 + n NADP+ + n NAD+ + n H2O (R12328, EC 2.3.1.-). Catalysed by fatty acid synthase, bacteria type: BK816_05920.

[Modules complete in this genome]
beta-Oxidation, acyl-CoA synthesis (M00086)
Fatty acid biosynthesis, elongation (M00083)
